Human T-cell leukemia virus 1 infection - Orcinus orca (killer whale)
KEGG pathway oor05166
Organism: Orcinus orca (killer whale) (Eukaryotes > Animals > Mammals > Artiodactyla)
Genes are placed on KEGG's reference pathway by orthology. The organism may not use every step.
Class: Human Diseases > Infectious disease: viral

Interactions and regulation (reference wiring, genes placed by orthology):
  Key: -> activation, -| inhibition, => induced expression, =| repressed expression, --- binding, -+- dissociation, ..> indirect effect, -/- lost interaction, ... state change.
  MYC => CCND2
  ITGAL/ITGB2 --- ICAM1
  ICAM1 -> HRAS group (HRAS, KRAS, NRAS, 101271947 [HRAS])
  HRAS group -> MAP2K1/MAP2K2
  MAP2K1/MAP2K2 -> MAPK1/MAPK3
  ICAM1 --- ITGAL/ITGB2
  CALR -> Calcium cation (indirect effect)
  Calcium cation -> PPP3CC group (PPP3CC, PPP3CA, PPP3CB, PPP3R1, PPP3R2)
  PPP3CC group -> NFATC1 group (NFATC1, NFATC2, NFATC3, NFATC4) (dephosphorylation)
  NFATC1 group => IL2
  CANX -> Calcium cation (indirect effect)
  IL2RB/IL2RG -> JAK1/JAK3
  JAK1/JAK3 -> STAT5A/STAT5B (phosphorylation)
  STAT5A/STAT5B => IL2
  B2M/101275177 [B2M]/125963661 [B2M] --- 101271749 [MHC1] group (101271749 [MHC1], 101276578 [MHC1], 105748394 [MHC1], 125965560 [MHC1])
  FDPS -> HRAS group (indirect effect)
  CDKN2B/105748701 [CDKN2B] -| the complex of CDK4 + CCND1/CCND2/CCND3
  the complex of CDK4 + CCND1/CCND2/CCND3 phosphorylates RB1
  RB1 -+- E2F1/E2F2/E2F3
  MAD1L1 -> the complex of BUB1B + MAD2L1 + BUB3
  MAD2L1 -| CDC20
  BUB1B -| JUN
  JUN => MMP7
  ANAPC1 group (ANAPC1, ANAPC2, CDC27, ANAPC4, ANAPC5, CDC16, ANAPC7, CDC23, ANAPC10, ANAPC11, CDC26, ANAPC13, ANAPC15, ANAPC16, 101280831 [APC10], 101278507 [APC11], 101282393 [APC15]) -| PTTG1; CCNB2 (ubiquitination)
  PTTG1 -| ESPL1
  ATM/ATR -> CHEK1/CHEK2 (phosphorylation)
  CHEK1/CHEK2 -> TP53 (phosphorylation)
  TP53 => CDKN1A
  CDKN1A -| the complex of CCNA2 group (CCNA2, CCNA1, CCNE1, CCNE2) + CDK2
  the complex of CCNA2 group + CDK2 phosphorylates RB1
  101276268 [CDKN2A] -| the complex of CDK4 + CCND1/CCND2/CCND3
  TNF -> TNFRSF1A
  TNFRSF1A -> MAP3K1; MAP3K3 (indirect effect)
  MAP3K3 -> the complex of IKBKB + IKBKG + CHUK (phosphorylation)
  the complex of IKBKB + IKBKG + CHUK phosphorylates NFKBIA
  NFKBIA -+- NFKB1/RELA
  NFKB1/RELA => IL2; IL2RA; IL15; IL15RA; IL6; CSF2; LTA; BCL2L1; XIAP
  MAP3K1 -> MAP2K4 (phosphorylation)
  MAP2K4 -> MAPK10/MAPK8/MAPK9 (phosphorylation)
  MAPK10/MAPK8/MAPK9 -> JUN (phosphorylation)
  IL1R1/IL1R2 -> MAP3K3 (indirect effect)
  PIK3R3 group (PIK3R3, PIK3R2, PIK3R1, PIK3CA, PIK3CD, PIK3CB) -> Phosphatidylinositol-3,4,5-trisphosphate
  Phosphatidylinositol-3,4,5-trisphosphate -> AKT2/AKT1/AKT3
  AKT2/AKT1/AKT3 -> JUN; the complex of IKBKB + IKBKG + CHUK (indirect effect)
  DLG1 -> PTEN
  PTEN -| Phosphatidylinositol-3,4,5-trisphosphate
  101279567 [CD3D]/101279986 [CD3E]/101279311 [CD3G] -> MAP3K3 (indirect effect)
  LTBR -> MAP3K14 (indirect effect)
  MAP3K14 -> CHUK (phosphorylation)
  CHUK -> RELB/NFKB2
  RELB/NFKB2 => IL2; IL2RA; IL15; IL15RA; IL6; CSF2; LTA; BCL2L1; XIAP
  CD40 -> MAP3K14 (indirect effect)
  TNFRSF13C -> MAP3K14 (indirect effect)
  IKBKG -> CHUK
  TGFB1/TGFB2/TGFB3 -> TGFBR1/TGFBR2
  TGFBR1/TGFBR2 -> SMAD2/SMAD3 (phosphorylation)
  ADCY1 group (ADCY1, ADCY2, ADCY3, ADCY4, ADCY5, ADCY6, ADCY7, ADCY8, ADCY9) -> 3',5'-Cyclic AMP
  3',5'-Cyclic AMP -> PRKACA/PRKACB
  PRKACA/PRKACB -> CREB1 group (CREB1, CREB3, CREB3L2, CREB3L1, CREB3L4, CREB3L3, ATF2, ATF4, CREB5, ATF6B) (phosphorylation)
  CREB1 group => CCND1
  NFYB => 101275987 [MHC2] group (101275987 [MHC2], 101276823 [MHC2], 101277081 [MHC2], 101287624 [MHC2], 101287882 [MHC2], 101288385 [MHC2], 101289225 [MHC2])
  the complex of SRF + ELK4 group (ELK4, ELK1, SPI1, ETS1, ETS2) => FOS; EGR1; FOSL1; EGR2
  TCF3 => POLB; LCK; BAX; CDKN2C
  MYC => TERT

Genes:
  FDPS (101289697): farnesyl pyrophosphate synthase isoform X1 [K00787; EC 2.5.1.1, 2.5.1.10]
  PIK3CA (101278075): phosphatidylinositol 4,5-bisphosphate 3-kinase catalytic subunit alpha isoform [K00922; EC 2.7.1.153]
  PIK3CD (101278974): phosphatidylinositol 4,5-bisphosphate 3-kinase catalytic subunit delta isoform isoform X2 [K00922; EC 2.7.1.153]
  PIK3CB (101283011): phosphatidylinositol 4,5-bisphosphate 3-kinase catalytic subunit beta isoform isoform X1 [K00922; EC 2.7.1.153]
  PTEN (101289838): phosphatidylinositol 3,4,5-trisphosphate 3-phosphatase and dual-specificity protein phosphatase PTEN [K01110; EC 3.1.3.16, 3.1.3.48, 3.1.3.67]
  MMP7 (101277151): matrilysin [K01397; EC 3.4.24.23]
  CDK4 (101283760): cyclin-dependent kinase 4 isoform X1 [K02089; EC 2.7.11.22]
  BAX (101285349): apoptosis regulator BAX isoform X1 [K02159]
  BUB3 (101288877): mitotic checkpoint protein BUB3 isoform X1 [K02180]
  CDK2 (101289729): cyclin-dependent kinase 2 isoform X2 [K02206; EC 2.7.11.22]
  CHEK1 (101270160): serine/threonine-protein kinase Chk1 isoform X1 [K02216; EC 2.7.11.1]
  POLB (101286165): DNA polymerase beta isoform X1 [K02330; EC 2.7.7.7, 4.2.99.-]
  ESPL1 (101286713): separin isoform X1 [K02365; EC 3.4.22.49]
  MAD2L1 (101270682): mitotic spindle assembly checkpoint protein MAD2A [K02537]
  NFKB1 (101279857): nuclear factor NF-kappa-B p105 subunit isoform X1 [K02580]
  PIK3R3 (101277568): phosphatidylinositol 3-kinase regulatory subunit gamma isoform X1 [K02649]
  PIK3R2 (101281352): phosphatidylinositol 3-kinase regulatory subunit beta isoform X2 [K02649]
  PIK3R1 (101285437): phosphatidylinositol 3-kinase regulatory subunit alpha isoform X1 [K02649]
  ETS1 (101285884): protein C-ets-1 isoform X2 [K02678]
  101271947: GTPase HRas-like isoform X4 [K02833]
  HRAS (101286301): GTPase HRas isoform X2 [K02833]
  TBP (101269987): TATA-box-binding protein [K03120]
  TBPL1 (101282027): TATA box-binding protein-like 1 [K03120]
  TBPL2 (101285029): TATA box-binding protein-like 2 [K03120]
  101288380: LOW QUALITY PROTEIN: TATA-box-binding protein-like [K03120]
  TNF (101269870): tumor necrosis factor [K03156]
  TNFRSF1A (101282502): tumor necrosis factor receptor superfamily member 1A [K03158]
  LTBR (101278832): tumor necrosis factor receptor superfamily member 3 [K03159]
  CD40 (101278975): tumor necrosis factor receptor superfamily member 5 isoform X2 [K03160]
  ANAPC1 (101290316): anaphase-promoting complex subunit 1 isoform X2 [K03348]
  ANAPC2 (101278140): anaphase-promoting complex subunit 2 isoform X1 [K03349]
  CDC27 (101276024): cell division cycle protein 27 homolog isoform X1 [K03350]
  ANAPC4 (101272166): anaphase-promoting complex subunit 4 isoform X1 [K03351]
  ANAPC5 (101281014): anaphase-promoting complex subunit 5 isoform X1 [K03352]
  CDC16 (101274524): cell division cycle protein 16 homolog isoform X1 [K03353]
  ANAPC7 (101284102): anaphase-promoting complex subunit 7 isoform X1 [K03354]
  CDC23 (101277542): cell division cycle protein 23 homolog [K03355]
  101280831: anaphase-promoting complex subunit 10-like [K03357]
  ANAPC10 (101288194): anaphase-promoting complex subunit 10 isoform X1 [K03357]
  ANAPC11 (101275775): anaphase-promoting complex subunit 11 [K03358]
  101278507: anaphase-promoting complex subunit 11-like [K03358]
  CDC26 (101269462): anaphase-promoting complex subunit CDC26 [K03359]
  CDC20 (101269772): cell division cycle protein 20 homolog [K03363]
  PRKACA (101272376): cAMP-dependent protein kinase catalytic subunit alpha [K04345; EC 2.7.11.11]
  PRKACB (101273911): cAMP-dependent protein kinase catalytic subunit beta isoform X1 [K04345; EC 2.7.11.11]
  PPP3CC (101271019): serine/threonine-protein phosphatase 2B catalytic subunit gamma isoform isoform X7 [K04348; EC 3.1.3.16]
  PPP3CA (101278517): protein phosphatase 3 catalytic subunit alpha isoform X3 [K04348; EC 3.1.3.16]
  PPP3CB (101286888): serine/threonine-protein phosphatase 2B catalytic subunit beta isoform isoform X7 [K04348; EC 3.1.3.16]
  MAP2K1 (101286388): dual specificity mitogen-activated protein kinase kinase 1 [K04368; EC 2.7.12.2]
  MAP2K2 (101287162): dual specificity mitogen-activated protein kinase kinase 2 isoform X1 [K04369; EC 2.7.12.2]
  MAPK1 (101273287): mitogen-activated protein kinase 1 isoform X1 [K04371; EC 2.7.11.24]
  MAPK3 (101289394): mitogen-activated protein kinase 3 [K04371; EC 2.7.11.24]
  ATF4 (101283438): cyclic AMP-dependent transcription factor ATF-4 [K04374]
  ELK1 (101272639): ETS domain-containing protein Elk-1 [K04375]
  ELK4 (101276889): ETS domain-containing protein Elk-4 isoform X2 [K04376]
  MYC (101274490): myc proto-oncogene protein [K04377]
  SRF (101287303): serum response factor isoform X2 [K04378]
  FOS (101286650): protein c-Fos [K04379]
  IL1R1 (101277609): interleukin-1 receptor type 1 isoform X1 [K04386]
  IL1R2 (101276960): interleukin-1 receptor type 2 isoform X2 [K04387]
  TGFBR2 (101289351): TGF-beta receptor type-2 isoform X1 [K04388; EC 2.7.11.30]
  MAP3K1 (101288918): mitogen-activated protein kinase kinase kinase 1 isoform X1 [K04416; EC 2.7.11.25]
  MAP3K3 (101273961): mitogen-activated protein kinase kinase kinase 3 isoform X2 [K04421; EC 2.7.11.25]
  MAP2K4 (101270607): dual specificity mitogen-activated protein kinase kinase 4 isoform X1 [K04430; EC 2.7.12.2]
  MAPK10 (101277656): mitogen-activated protein kinase 10 isoform X4 [K04440; EC 2.7.11.24]
  MAPK8 (101281228): mitogen-activated protein kinase 8 isoform X2 [K04440; EC 2.7.11.24]
  MAPK9 (101287701): mitogen-activated protein kinase 9 isoform X5 [K04440; EC 2.7.11.24]
  NFATC1 (101283533): nuclear factor of activated T-cells, cytoplasmic 1 isoform X2 [K04446]
  JUN (101288913): transcription factor Jun [K04448]
  ATF2 (101276923): cyclic AMP-dependent transcription factor ATF-2 isoform X2 [K04450]
  TP53 (101285670): cellular tumor antigen p53 isoform X2 [K04451]
  AKT2 (101272095): RAC-beta serine/threonine-protein kinase isoform X1 [K04456; EC 2.7.11.1]
  AKT1 (101273316): RAC-alpha serine/threonine-protein kinase isoform X2 [K04456; EC 2.7.11.1]
  AKT3 (101288103): RAC-gamma serine/threonine-protein kinase isoform X2 [K04456; EC 2.7.11.1]
  MAP3K14 (101270119): mitogen-activated protein kinase kinase kinase 14 isoform X1 [K04466; EC 2.7.11.25]
  CHUK (101281072): inhibitor of nuclear factor kappa-B kinase subunit alpha isoform X1 [K04467; EC 2.7.11.10]
  NFKB2 (101272432): nuclear factor NF-kappa-B p100 subunit isoform X1 [K04469]
  CREBBP (101281894): CREB-binding protein isoform X2 [K04498; EC 2.3.1.48]
  EP300 (101287751): histone acetyltransferase p300 [K04498; EC 2.3.1.48]
  SMAD2 (101278299): mothers against decapentaplegic homolog 2 isoform X1 [K04500]
  SMAD4 (101285250): mothers against decapentaplegic homolog 4 [K04501]
  FOSL1 (101274393): fos-related antigen 1 isoform X1 [K04502]
  CCND1 (101273294): G1/S-specific cyclin-D1 isoform X2 [K04503]
  BCL2L1 (101288063): bcl-2-like protein 1 isoform X1 [K04570]
  TGFBR1 (101287555): TGF-beta receptor type-1 isoform X2 [K04674; EC 2.7.11.30]
  CDKN2B (101276528): cyclin-dependent kinase 4 inhibitor B [K04685]
  105748701: cyclin-dependent kinase inhibitor 2B [K04685]
  XIAP (101290359): E3 ubiquitin-protein ligase XIAP isoform X1 [K04725; EC 2.3.2.27]
  ATM (101271555): serine-protein kinase ATM isoform X1 [K04728; EC 2.7.11.1]
  NFKBIA (101289477): NF-kappa-B inhibitor alpha [K04734]
  RELA (101270342): transcription factor p65 isoform X1 [K04735]
  IL2RA (101275717): interleukin-2 receptor subunit alpha isoform X3 [K05068]
  IL2RB (101271954): interleukin-2 receptor subunit beta isoform X1 [K05069]
  IL2RG (101286718): cytokine receptor common subunit gamma isoform X1 [K05070]
  IL15RA (101283027): interleukin-15 receptor subunit alpha isoform X1 [K05074]
  TNFRSF13C (101276202): tumor necrosis factor receptor superfamily member 13C isoform X2 [K05151]
  IL6 (101281783): LOW QUALITY PROTEIN: interleukin-6 [K05405]
  CSF2 (101286998): granulocyte-macrophage colony-stimulating factor [K05427]
  IL2 (101274648): interleukin-2 [K05429]
  IL15 (101285823): interleukin-15 isoform X2 [K05433]
  LTA (101270123): lymphotoxin-alpha [K05468]
  ITGAL (101278885): integrin alpha-L isoform X1 [K05718]
  TSPO (101276790): translocator protein [K05770]
  TSPO2 (101280210): translocator protein [K05770]
  LCK (101271418): tyrosine-protein kinase Lck [K05856; EC 2.7.10.2]
  VDAC1 (101289999): voltage-dependent anion-selective channel protein 1 isoform X1 [K05862]
  SLC25A5 (101275776): ADP/ATP translocase 2 [K05863]
  SLC25A31 (101278211): ADP/ATP translocase 4 [K05863]
  SLC25A6 (101279540): ADP/ATP translocase 3 [K05863]
  SLC25A4 (101288695): ADP/ATP translocase 1 [K05863]
  CREB1 (101287685): cyclic AMP-responsive element-binding protein 1 isoform X2 [K05870]
  KAT2A (101279017): histone acetyltransferase KAT2A isoform X4 [K06062; EC 2.3.1.48]
  KAT2B (101283661): histone acetyltransferase KAT2B isoform X3 [K06062; EC 2.3.1.48]
  PPP3R1 (101272877): calcineurin subunit B type 1 [K06268]
  PPP3R2 (105748080): LOW QUALITY PROTEIN: calcineurin subunit B type 2 [K06268]
  TLN1 (101271674): talin [K06271]
  TLN2 (101282992): talin [K06271]
  101279567: T-cell surface glycoprotein CD3 delta chain [K06450]
  101279986: T-cell surface glycoprotein CD3 epsilon chain [K06451]
  101279311: T-cell surface glycoprotein CD3 gamma chain isoform X2 [K06452]
  CD4 (101285114): T-cell surface glycoprotein CD4 [K06454]
  ITGB2 (101285903): integrin beta-2 isoform X3 [K06464]
  ICAM1 (101276958): intercellular adhesion molecule 1 [K06490]
  RB1 (101272870): retinoblastoma-associated protein isoform X2 [K06618]
  E2F3 (101269392): transcription factor E2F3 isoform X1 [K06620]
  101276268: cyclin-dependent kinase inhibitor 2A isoform X1 [K06621]
  CDKN2C (101287647): cyclin-dependent kinase inhibitor 2C [K06622]
  CDKN1A (101288384): cyclin-dependent kinase inhibitor 1 [K06625]
  CCNE1 (101272657): G1/S-specific cyclin-E1 [K06626]
  CCNE2 (101285614): G1/S-specific cyclin-E2 isoform X1 [K06626]
  CCNA2 (101273081): cyclin-A2 [K06627]
  CCNA1 (101280179): cyclin-A1 isoform X1 [K06627]
  PTTG1 (101275984): securin isoform X1 [K06635]
  BUB1B (101282086): mitotic checkpoint serine/threonine-protein kinase BUB1 beta isoform X1 [K06637; EC 2.7.11.1]
  ATR (101282923): serine/threonine-protein kinase ATR isoform X2 [K06640; EC 2.7.11.1]
  CHEK2 (101289528): serine/threonine-protein kinase Chk2 isoform X2 [K06641; EC 2.7.11.1]
  MAD1L1 (101283736): mitotic spindle assembly checkpoint protein MAD1 isoform X1 [K06679]
  NRP1 (101283100): neuropilin-1 isoform X2 [K06724]
  101271749: MHC class I antigen [K06751]
  101276578: MHC class I antigen [K06751]
  105748394: MHC class I antigen [K06751]
  125965560: MHC class I antigen [K06751]
  101275987: MHC class II antigen [K06752]
  101276823: MHC class II antigen [K06752]
  101277081: MHC class II antigen [K06752]
  101287624: MHC class II antigen [K06752]
  101287882: MHC class II antigen [K06752]
  101288385: MHC class II antigen [K06752]
  101289225: MHC class II antigen [K06752]
  IKBKB (101285763): inhibitor of nuclear factor kappa-B kinase subunit beta isoform X1 [K07209; EC 2.7.11.10]
  IKBKG (101272428): NF-kappa-B essential modulator isoform X1 [K07210]
  SLC2A1 (101272071): solute carrier family 2, facilitated glucose transporter member 1 isoform X2 [K07299]
  KRAS (101281897): GTPase KRas isoform X2 [K07827]
  NRAS (101276138): GTPase NRas [K07828]
  101281487: GTP-binding nuclear protein Ran-like [K07936]
  RAN (101283104): GTP-binding nuclear protein Ran isoform X1 [K07936]
  ADCY1 (101278368): adenylate cyclase type 1 isoform X1 [K08041; EC 4.6.1.1]
  ADCY2 (101286207): adenylate cyclase type 2 [K08042; EC 4.6.1.1]
  ADCY3 (101283651): adenylate cyclase type 3 isoform X1 [K08043; EC 4.6.1.1]
  ADCY4 (101289858): adenylate cyclase type 4 isoform X2 [K08044; EC 4.6.1.1]
  ADCY5 (101283178): adenylate cyclase type 5 isoform X2 [K08045; EC 4.6.1.1]
  ADCY6 (101273023): adenylate cyclase type 6 isoform X1 [K08046; EC 4.6.1.1]
  ADCY7 (101273592): adenylate cyclase type 7 isoform X1 [K08047; EC 4.6.1.1]
  ADCY8 (101273171): adenylate cyclase type 8 isoform X1 [K08048; EC 4.6.1.1]
  ADCY9 (101281654): adenylate cyclase type 9 [K08049; EC 4.6.1.1]
  CANX (101285652): calnexin isoform X1 [K08054]
  101275177: beta-2-microglobulin [K08055]
  B2M (101278678): beta-2-microglobulin [K08055]
  125963661: beta-2-microglobulin [K08055]
  CALR (101279584): calreticulin [K08057]
  NFYB (101288651): nuclear transcription factor Y subunit beta isoform X2 [K08065]
  TRRAP (101290122): transformation/transcription domain-associated protein isoform X7 [K08874]
  CREB5 (101289047): cyclic AMP-responsive element-binding protein 5 isoform X4 [K09047]
  CREB3 (101272184): cyclic AMP-responsive element-binding protein 3 isoform X1 [K09048]
  CREB3L2 (101283835): cyclic AMP-responsive element-binding protein 3-like protein 2 [K09048]
  CREB3L1 (101284966): cyclic AMP-responsive element-binding protein 3-like protein 1 [K09048]
  CREB3L4 (101286338): cyclic AMP-responsive element-binding protein 3-like protein 4 isoform X3 [K09048]
  CREB3L3 (101287411): cyclic AMP-responsive element-binding protein 3-like protein 3 isoform X2 [K09048]
  ATF6B (101273605): LOW QUALITY PROTEIN: cyclic AMP-dependent transcription factor ATF-6 beta [K09049]
  TCF3 (101277248): transcription factor E2-alpha isoform X1 [K09063]
  EGR1 (101275122): early growth response protein 1 [K09203]
  RELB (101269793): transcription factor RelB [K09253]
  MSX1 (101275078): homeobox protein MSX-1 [K09341]
  MSX2 (101281664): homeobox protein MSX-2 [K09341]
  101285247: homeobox protein MSX-3 [K09341]
  E2F2 (101286856): transcription factor E2F2 isoform X1 [K09389]
  SPI1 (101273237): transcription factor PU.1 isoform X2 [K09438]
  CCND2 (101274693): G1/S-specific cyclin-D2 [K10151]
  CCND3 (101274576): G1/S-specific cyclin-D3 isoform X1 [K10152]
  TERT (101289653): telomerase reverse transcriptase isoform X3 [K11126; EC 2.7.7.49]
  JAK1 (101275383): tyrosine-protein kinase JAK1 [K11217; EC 2.7.10.2]
  JAK3 (101283171): tyrosine-protein kinase JAK3 [K11218; EC 2.7.10.2]
  STAT5A (101280792): signal transducer and activator of transcription 5A isoform X1 [K11223]
  STAT5B (101280265): signal transducer and activator of transcription 5B isoform X1 [K11224]
  KAT5 (101271074): histone acetyltransferase KAT5 isoform X1 [K11304; EC 2.3.1.48]
  DLG1 (101270560): disks large homolog 1 isoform X3 [K12076]
  ANAPC13 (101275107): anaphase-promoting complex subunit 13 [K12456]
  EGR2 (101273894): E3 SUMO-protein ligase EGR2 isoform X1 [K12496]
  TGFB1 (101286197): transforming growth factor beta-1 proprotein isoform X2 [K13375]
  TGFB2 (101276254): transforming growth factor beta-2 proprotein isoform X1 [K13376]
  TGFB3 (101289027): transforming growth factor beta-3 proprotein [K13377]
  XPO1 (101270485): exportin-1 isoform X1 [K14290]
  VDAC2 (101276520): voltage-dependent anion-selective channel protein 2 isoform X3 [K15040]
  VDAC3 (101286422): voltage-dependent anion-selective channel protein 3 isoform X1 [K15041]
  RANBP3 (125960272): Ran-binding protein 3 [K15304]
  VAC14 (101278728): vacuole morphology and inheritance protein 14 [K15305]
  RANBP1 (101283352): Ran-binding protein 1 [K15306]
  GPS2 (101272075): G protein pathway suppressor 2 isoform X2 [K15307]
  ZFP36 (101276687): tristetraprolin [K15308]
  CRTC1 (101274445): CREB-regulated transcription coactivator 1 [K15309]
  CRTC2 (101287600): CREB-regulated transcription coactivator 2 isoform X1 [K16333]
  CRTC3 (101273725): CREB-regulated transcription coactivator 3 [K16334]
  NFATC2 (101289855): nuclear factor of activated T-cells, cytoplasmic 2 isoform X1 [K17332]
  NFATC3 (101285271): nuclear factor of activated T-cells, cytoplasmic 3 isoform X1 [K17333]
  NFATC4 (101289117): nuclear factor of activated T-cells, cytoplasmic 4 isoform X1 [K17334]
  E2F1 (101275686): transcription factor E2F1 isoform X1 [K17454]
  CCNB2 (101277999): G2/mitotic-specific cyclin-B2 isoform X1 [K21770]
  ETS2 (101272982): protein C-ets-2 isoform X1 [K21932]
  SMAD3 (101288074): mothers against decapentaplegic homolog 3 isoform X1 [K23605]
  101282393: anaphase-promoting complex subunit 15-like [K25228]
  ANAPC15 (101289591): anaphase-promoting complex subunit 15 isoform X2 [K25228]
  ANAPC16 (101271855): anaphase-promoting complex subunit 16 [K25229]
